L-serine biosynthesis in Photobacterium profundum SS9

Class: Amino-acid biosynthesis. Proteins placed by automatic annotation (unreviewed entries).

Sub-pathway: L-serine from 3-phospho-D-glycerate
Step 3 of 3: phosphoserine phosphatase (EC 3.1.3.3). Genes: Y3738 (PBPRA0635, Q6LUG9)
  O-phospho-L-serine + H2O = L-serine + phosphate [RHEA:21208]
  O-phospho-D-serine + H2O = D-serine + phosphate [RHEA:24873]
